EMBL GEMs Azoarcus toluclasticus ATCC 700605 MF63: Transport
Organism: Azoarcus toluclasticus ATCC 700605 MF63
48 reactions and 57 genes.
The model file names no subsystems; reactions are grouped by the subsystem or pathway that their identifiers have in BiGG, VMH, KEGG or MetaCyc, so a group may be only a fragment of its pathway.

reaction | equation | compartment | EC | gene rule | PMID
2 Phosphoglycolate transport inout via proton symport | H+ [extracellular space] + 2-Phosphoglycolate [extracellular space] <-> 2-Phosphoglycolate [cytosol] + H+ [cytosol] | several | - | - | -
L-arabinose transport via proton symport | L-Arabinose [extracellular space] + H+ [extracellular space] <-> L-Arabinose [cytosol] + H+ [cytosol] | several | - | WP_018990254.1 | -
L-aspartate transport via ABC system | ATP [cytosol] + H2O [cytosol] + L-Aspartate [extracellular space] -> ADP [cytosol] + L-Aspartate [cytosol] + H+ [cytosol] + Phosphate [cytosol] | several | 3.6.3.21 | WP_018992814.1 and WP_018992816.1 and WP_018992817.1 and WP_018992818.1 | -
Calcium efflux  via ABC system | ATP [cytosol] + Calcium [cytosol] + H2O [cytosol] -> ADP [cytosol] + H+ [cytosol] + Phosphate [cytosol] + Calcium [extracellular space] | several | 3.6.3, 3.6.3.8 | WP_018988090.1 | -
Cadminum transport out via antiport | Cadmium [cytosol] + H+ [extracellular space] + Potassium [extracellular space] -> H+ [cytosol] + Potassium [cytosol] + Cadmium [extracellular space] | several | - | WP_018989514.1 | -
CMP transport inout via proton symport | CMP [extracellular space] + H+ [extracellular space] <-> CMP [cytosol] + H+ [cytosol] | several | - | - | -
Cobalt (Co+2) transport via diffusion (extracellular to cytoplasm) | Co2+ [cytosol] <-> Co2+ [extracellular space] | several | - | WP_018990916.1 | -
Chromate transport out via proton antiport | H+ [extracellular space] + Chromate [cytosol] -> H+ [cytosol] + Chromate [extracellular space] | several | - | WP_018990499.1 or WP_018992826.1 | -
Cytosine transport in via proton symport | Cytosine [extracellular space] + H+ [extracellular space] -> Cytosine [cytosol] + H+ [cytosol] | several | - | WP_018991959.1 | -
D-alanine transport via proton symport | D-Alanine [extracellular space] + H+ [extracellular space] <-> D-Alanine [cytosol] + H+ [cytosol] | several | - | WP_018992128.1 | -
Iron (II) transport via ABC system | ATP [cytosol] + H2O [cytosol] + Fe2+ [extracellular space] -> ADP [cytosol] + Fe2+ [cytosol] + H+ [cytosol] + Phosphate [cytosol] | several | - | WP_018989181.1 or WP_018992317.1 or (WP_018990138.1 and WP_018992945.1 and WP_018992947.1) | -
D-fructose transport via PEP:Pyr PTS | Phosphoenolpyruvate [cytosol] + D-Fructose [extracellular space] -> D-Fructose 1-phosphate [cytosol] + Pyruvate [cytosol] | several | - | WP_018988426.1 or (WP_018988426.1 and WP_018988751.1 and WP_018988752.1) | -
D-galacturonate transport via proton symport, reversible | D-Galacturonate [extracellular space] + H+ [extracellular space] <-> D-Galacturonate [cytosol] + H+ [cytosol] | several | - | WP_018991080.1 | -
D-glucuronate transport via proton symport, reversible | D-Glucuronate [extracellular space] + H+ [extracellular space] <-> D-Glucuronate [cytosol] + H+ [cytosol] | several | - | WP_018991080.1 | -
L-glutamate transport via ABC system | ATP [cytosol] + H2O [cytosol] + L-Glutamate [extracellular space] -> ADP [cytosol] + L-Glutamate [cytosol] + H+ [cytosol] + Phosphate [cytosol] | several | 3.6.3.21 | WP_018992814.1 and WP_018992816.1 and WP_018992817.1 and WP_018992818.1 | -
Glycine betaine transport via proton symport, reversible | Glycine betaine [extracellular space] + H+ [extracellular space] <-> Glycine betaine [cytosol] + H+ [cytosol] | several | - | WP_018992376.1 | -
Hexadecanoate transport via proton symport | H+ [extracellular space] + Hexadecanoate (n-C16:0) [extracellular space] -> H+ [cytosol] + Hexadecanoate (n-C16:0) [cytosol] | several | - | WP_018988346.1 | -
Hexadecanoate transport via proton symport | H+ [periplasm] + Hexadecanoate (n-C16:0) [periplasm] -> H+ [cytosol] + Hexadecanoate (n-C16:0) [cytosol] | several | - | WP_018988346.1 or WP_026296273.1 | -
Hexanesulfonate transport via ABC system | ATP [cytosol] + H2O [cytosol] + Hexanesulfonate [extracellular space] -> ADP [cytosol] + H+ [cytosol] + Phosphate [cytosol] + Hexanesulfonate [cytosol] | several | - | - | -
Indoleacetaldehyde transport  extracellular | Indole 3 acetaldehyde [cytosol] <-> Indole 3 acetaldehyde [extracellular space] | several | - | - | -
L-leucine transport via ABC system | ATP [cytosol] + H2O [cytosol] + L-Leucine [extracellular space] -> ADP [cytosol] + H+ [cytosol] + L-Leucine [cytosol] + Phosphate [cytosol] | several | - | WP_018988122.1 and WP_018988501.1 and WP_018991527.1 and WP_018991529.1 and WP_026296157.1 | -
L lysine transport out via proton antiport reversible | L-Lysine [cytosol] + H+ [extracellular space] -> H+ [cytosol] + L-Lysine [extracellular space] | several | - | WP_018993027.1 | -
Malate HNa lactate antiporter | L-Lactate [cytosol] + Sodium [cytosol] + 2 H+ [extracellular space] + L-Malate [extracellular space] -> 2 H+ [cytosol] + L-Malate [cytosol] + L-Lactate [extracellular space] + Sodium [extracellular space] | several | - | WP_018991945.1 | -
Maltose transport via ABC system | ATP [cytosol] + H2O [cytosol] + Maltose [extracellular space] -> ADP [cytosol] + H+ [cytosol] + Maltose [cytosol] + Phosphate [cytosol] | several | 3.6.3.19 | - | -
Magnesium transport via ABC system | ATP [cytosol] + H2O [cytosol] + Magnesium [extracellular space] -> ADP [cytosol] + H+ [cytosol] + Magnesium [cytosol] + Phosphate [cytosol] | several | 3.6.3.2 | WP_018991033.1 | -
Magnesium transport in/out via permease (no H+) | Magnesium [extracellular space] -> Magnesium [cytosol] | several | - | WP_018987977.1 or WP_018990916.1 | -
Manganese transport in via proton symport | H+ [extracellular space] + Mn2+ [extracellular space] -> H+ [cytosol] + Mn2+ [cytosol] | several | - | - | -
Nickel transport via ABC system | ATP [cytosol] + H2O [cytosol] + Nickel [extracellular space] -> ADP [cytosol] + H+ [cytosol] + Nickel [cytosol] + Phosphate [cytosol] | several | 3.6.3.24 | WP_018992940.1 or (WP_018989166.1 and WP_018992940.1) | -
Nitrate transport in via proton symport | H+ [extracellular space] + Nitrate [extracellular space] -> H+ [cytosol] + Nitrate [cytosol] | several | - | WP_018989011.1 | -
Octadecanoate transport via proton symport | H+ [extracellular space] + Octadecanoate (n-C18:0) [extracellular space] -> H+ [cytosol] + Octadecanoate (n-C18:0) [cytosol] | several | - | WP_018988346.1 | -
Octadecanoate transport via proton symport | H+ [periplasm] + Octadecanoate (n-C18:0) [periplasm] -> H+ [cytosol] + Octadecanoate (n-C18:0) [cytosol] | several | - | WP_018989111.1 | -
Octadecenoate transport via proton symport | H+ [periplasm] + Octadecenoate (n-C18:1) [periplasm] -> H+ [cytosol] + Octadecenoate (n-C18:1) [cytosol] | several | - | WP_018989111.1 | -
Phosphate transport via ABC system | ATP [cytosol] + H2O [cytosol] + Phosphate [extracellular space] -> ADP [cytosol] + H+ [cytosol] + 2 Phosphate [cytosol] | several | 3.6.3.27 | WP_018990226.1 or (WP_018990223.1 and WP_018990224.1 and WP_018990225.1 and WP_018992214.1) | -
Putrescine transport via ABC system | ATP [cytosol] + H2O [cytosol] + Putrescine [extracellular space] -> ADP [cytosol] + H+ [cytosol] + Phosphate [cytosol] + Putrescine [cytosol] | several | 3.6.3.31 | WP_018989362.1 and WP_018989363.1 and WP_018989364.1 and WP_018989365.1 | -
D-ribose transport via ABC system | ATP [cytosol] + H2O [cytosol] + D-Ribose [extracellular space] -> ADP [cytosol] + H+ [cytosol] + Phosphate [cytosol] + D-Ribose [cytosol] | several | 3.6.3.17 | - | -
Ferredoxin:NAD oxidoreductase ( 2 protons traslocation) | 3 H+ [cytosol] + NAD+ [cytosol] + Ferredoxin (reduced form 4:2) [cytosol] -> NADH [cytosol] + 2 H+ [extracellular space] + Ferredoxin (oxidized form 4:2) [cytosol] | several | - | WP_018989077.1 and WP_018990134.1 and WP_018991116.1 and WP_018991117.1 and WP_018991118.1 and WP_018991119.1 | -
Sulfate transport in via proton symport | H+ [extracellular space] + Sulfate [extracellular space] -> H+ [cytosol] + Sulfate [cytosol] | several | - | WP_026296040.1 | -
Sulfur diffusion | Sulfur [extracellular space] <-> Sulfur [cytosol] | several | - | none (spontaneous) | -
Trehalose transport via PEP:Pyr PTS | Phosphoenolpyruvate [cytosol] + Trehalose [extracellular space] -> Pyruvate [cytosol] + Alpha,alpha'-Trehalose 6-phosphate [cytosol] | several | 2.7.1.69 | - | -
Tetradecanoate transport via proton symport | H+ [extracellular space] + Tetradecanoate (n-C14:0) [extracellular space] -> H+ [cytosol] + Tetradecanoate (n-C14:0) [cytosol] | several | - | WP_018988346.1 | -
Uracil transport in via proton symport | H+ [extracellular space] + Uracil [extracellular space] -> H+ [cytosol] + Uracil [cytosol] | several | - | WP_018992809.1 | -
Urate permease | H+ [extracellular space] + Urate [extracellular space] <-> H+ [cytosol] + Urate [cytosol] | several | - | - | -
Citrate transport in via Zn complex | Citrate [extracellular space] + H+ [extracellular space] + Zinc [extracellular space] -> Citrate [cytosol] + H+ [cytosol] + Zinc [cytosol] | several | - | - | -
Zinc transport out via antiport | Zinc [cytosol] + H+ [extracellular space] + Potassium [extracellular space] -> H+ [cytosol] + Potassium [cytosol] + Zinc [extracellular space] | several | - | WP_018989514.1 | -
Copper transport via ABC system | ATP [cytosol] + H2O [cytosol] + Cu2+ [extracellular space] -> ADP [cytosol] + Cu2+ [cytosol] + H+ [cytosol] + Phosphate [cytosol] | several | 3.6.3.4 | - | -
Copper export via ATPase | ATP [cytosol] + Cu2+ [cytosol] + H2O [cytosol] -> ADP [cytosol] + H+ [cytosol] + Phosphate [cytosol] + Cu2+ [extracellular space] | several | 3.6.3.4 | WP_018991653.1 or WP_026296116.1 | -
Nitrite transport in via proton symport, reversible | H+ [extracellular space] + Nitrite [extracellular space] <-> H+ [cytosol] + Nitrite [cytosol] | several | - | WP_040395705.1 | -
Nitrate transport in via nitrite antiport | Nitrite [cytosol] + Nitrate [extracellular space] -> Nitrate [cytosol] + Nitrite [extracellular space] | several | - | WP_040395705.1 | -